MapMan bin: Protein translocation > endoplasmic reticulum > GET post-translational insertion system > component GET3
Species: Brassica oleracea
Database: MapMan bin assignment (PLAZA 5.0)
Identifier: 23.3.2.1
Parent bin: Protein translocation > endoplasmic reticulum > GET post-translational insertion system

Genes assigned to this bin (1):
- BolC8t52905H
